Clusters of the STRING functional association network
Organism: Oryctolagus cuniculus

Mixed, incl. Splicing factor binding, and PSP, proline-rich: SF3B3, SF3B4, SF3B5, SF3B2, SF3B6, PHF5A
Mixed, incl. CSL zinc finger, and Man1/Src1, C-terminal: ILDR2, OAF, CCSER2, DNAJC24, LEMD2
Mixed, incl. Protein FAM78, and Spemann organizer formation: FAM78B, MEX3A, C12orf43, CPNE8, ZFP90
Mixed, incl. Vps55/LEPROT, and Uncharacterised protein family UPF0220: TMEM50B, SMIM11A, DOP1B, LEPROT, TMEM50A, LEPROTL1, TBATA
Mixed, incl. Domain of unknown function DUF3456, and Cep85/Cep85L: CNPY4, DOK6, LRRC40, TMEM161B, CCDC6, CCSAP, CNPY2, TMEM215, LRIG2, SNCG, CEP85L, GML, LRIG3, CNPY3, CNPY1, ENSOCUP00000038336, NRN1, KDELR2
Mixed, incl. Domain of unknown function DUF3456, and Neuritin family: CNPY4, DOK6, LRRC40, TMEM161B, CNPY2, TMEM215, LRIG2, SNCG, GML, CNPY3, CNPY1, NRN1
Domain of unknown function DUF3456, and DNA damage response, signal transduction by p53 class mediator resulting in cell cycle arrest: CNPY4, LRRC40, CNPY2, GML, CNPY3
Mixed, incl. Cep85/Cep85L, and KDEL sequence binding: CCDC6, CCSAP, CEP85L, LRIG3, KDELR2
Mixed, incl. Fructosamine/Ketosamine-3-kinase, and cAMP-dependent protein kinase inhibitor: ARFGEF3, FN3K, PKIG, FN3KRP, SERPINA12, G1TFX0_RABIT, G1TKN7_RABIT, PKIA, SNX13, ENSOCUP00000029976, CIZ1, ENSOCUP00000032540, LOC100340399, LRRTM4, CCDC167
cAMP-dependent protein kinase inhibitor, and Regulation of presynaptic membrane organization: ARFGEF3, PKIG, PKIA, LRRTM4, CCDC167
Mixed, incl. PC-Esterase, and Centrosomal protein of 70kDa: FN3K, SERPINA12, G1TFX0_RABIT, SNX13, LOC100340399
Mostly uncharacterized, incl. Beta-microseminoprotein, and Purine ribonucleoside monophosphate biosynthesis: R3HDML, ZFAND5, INSYN2B, DAPP1, PSCA, FITM2, NKX3-1, SERPINB13, TTC9, PRPH, FOCAD, PIP, HEATR5A, MYO5C, PLBD2, LYPD6, ACPP, PITHD1, C1orf116, ANXA9, PLB1, ZNF322, C6orf132, OR51F2, PLBD1, EBF4, CCDC9, SLC45A3, G1TMU7_RABIT, AZGP1, GDPD5, GOLIM4, LOC100350897, C9orf152, G1U0K1_RABIT, SCAND1, DALRD3, PRR15L, MSMB, IQCJ, PIK3AP1, G1U9F5_RABIT, ZNF385B, U3KP02_RABIT, C9orf85, SPHKAP, FUCA1, TIPARP, ENSOCUP00000032916, CRISP3, C4H12orf75, LOC100346512, LOC100348758, ERG, ENSOCUP00000047752, LOC100350807
Mostly uncharacterized, incl. Beta-microseminoprotein, and Phospholipase B: R3HDML, DAPP1, PSCA, FITM2, NKX3-1, PIP, PLBD2, ACPP, C1orf116, PLB1, ZNF322, OR51F2, PLBD1, EBF4, CCDC9, SLC45A3, G1TMU7_RABIT, AZGP1, GDPD5, LOC100350897, C9orf152, G1U0K1_RABIT, SCAND1, DALRD3, PRR15L, MSMB, PIK3AP1, G1U9F5_RABIT, ZNF385B, SPHKAP, ENSOCUP00000032916, CRISP3, LOC100346512, ERG, LOC100350807
Mixed, incl. Beta-microseminoprotein, and Phospholipase B: DAPP1, PSCA, NKX3-1, PLBD2, ACPP, PLB1, OR51F2, PLBD1, EBF4, SLC45A3, G1TMU7_RABIT, GDPD5, MSMB, G1U9F5_RABIT, SPHKAP, CRISP3, LOC100346512, ERG, LOC100350807
Mixed, incl. Beta-microseminoprotein, and Cysteine-rich secretory protein, SCP domain: PSCA, NKX3-1, ACPP, OR51F2, SLC45A3, G1TMU7_RABIT, MSMB, G1U9F5_RABIT, CRISP3, ERG, LOC100350807
Mixed, incl. Positive regulation of adenosine receptor signaling pathway, and Sucrose transport: PSCA, NKX3-1, ACPP, SLC45A3, MSMB
Mixed, incl. Phospholipase B, and GDSL lipase/esterase: DAPP1, PLBD2, PLB1, PLBD1, EBF4, GDPD5, SPHKAP, LOC100346512
Mostly uncharacterized, incl. DBB domain, and Proline-rich protein 15: R3HDML, FITM2, PIP, C1orf116, ZNF322, CCDC9, AZGP1, LOC100350897, C9orf152, G1U0K1_RABIT, SCAND1, DALRD3, PRR15L, PIK3AP1, ZNF385B, ENSOCUP00000032916
Mixed, incl. DBB domain, and Domain of unknown function (DUF4682): C1orf116, C9orf152, PIK3AP1, ZNF385B, ENSOCUP00000032916
Mixed, incl. Proline-rich protein 15, and tRNA C3-cytosine methylation: ZNF322, CCDC9, SCAND1, DALRD3, PRR15L
U2-type prespliceosome assembly, and U11/U12 snRNP: SF3A3, DDX46, SF1, SF3A1, ENSOCUP00000033150
Mostly uncharacterized, incl. OCC1 family, and Positive regulation of hippo signaling: ZFAND5, INSYN2B, SERPINB13, TTC9, PRPH, FOCAD, HEATR5A, MYO5C, LYPD6, PITHD1, ANXA9, C6orf132, GOLIM4, IQCJ, U3KP02_RABIT, C9orf85, FUCA1, TIPARP, C4H12orf75, LOC100348758, ENSOCUP00000047752
Mixed, incl. PITH domain, and FAM196 family: INSYN2B, SERPINB13, TTC9, MYO5C, LYPD6, PITHD1, ANXA9, C6orf132, GOLIM4, FUCA1
Mixed, incl. AIP/AIPL1/TTC9, and Phospholipase A2 inhibitor activity: SERPINB13, TTC9, ANXA9, C6orf132, GOLIM4
Mixed, incl. Positive regulation of hippo signaling, and AN1-like Zinc finger: ZFAND5, FOCAD, IQCJ, C9orf85, TIPARP, LOC100348758
Mixed, incl. O-glycosylation of TSR domain-containing proteins, and EGF domain: ADAMTS9, SAMD4B, ADAMTSL4, ZNF541, HIVEP3, ADAMTS6, CCDC51, ADAMTS3, FBN1, ADAMTSL1, SCUBE1, ATRNL1, ADAMTS12, FBN2, SPON1, RNF157, FIBIN, ARHGAP23, TMEM19, ATRN, ADAMTS18, POFUT2, ADAMTS17, GLT8D2, ADAMTS14, MEGF8, GPR84, ADAMTS10, PDLIM4, ADAM6A, ADAMTS2, SUSD5, ADAMTS16, ADAMTS20, ENSOCUP00000030022, B3GLCT, ENSOCUP00000032183, ENSOCUP00000034043, ADAMTS8, ADAMTS7, MOSMO, ENSOCUP00000039914, ENSOCUP00000041701, LYG2, FOLR2, CCBE1, SCARF1, MGRN1
Mixed, incl. O-glycosylation of TSR domain-containing proteins, and Fibrillin 1, unique N-terminal domain: ADAMTS9, SAMD4B, ADAMTSL4, ZNF541, HIVEP3, ADAMTS6, CCDC51, ADAMTS3, FBN1, ADAMTSL1, SCUBE1, FBN2, SPON1, FIBIN, ARHGAP23, ADAMTS18, POFUT2, ADAMTS17, GLT8D2, ADAMTS14, GPR84, ADAMTS10, ADAM6A, ADAMTS2, SUSD5, ADAMTS16, ADAMTS20, ENSOCUP00000030022, B3GLCT, ENSOCUP00000032183, ENSOCUP00000034043, ADAMTS8, ENSOCUP00000039914, ENSOCUP00000041701, LYG2, CCBE1
O-glycosylation of TSR domain-containing proteins, and Fibrillin 1, unique N-terminal domain: ADAMTS9, SAMD4B, ADAMTSL4, ADAMTS6, ADAMTS3, FBN1, ADAMTSL1, FBN2, SPON1, FIBIN, POFUT2, ADAMTS17, GLT8D2, ADAMTS14, ADAMTS10, ADAM6A, ADAMTS2, SUSD5, ADAMTS20, ENSOCUP00000030022, B3GLCT, ENSOCUP00000032183, ADAMTS8, ENSOCUP00000039914, ENSOCUP00000041701, LYG2, CCBE1
ADAMTS/ADAMTS-like, Spacer 1, and Fibrillin 1, unique N-terminal domain: ADAMTS9, SAMD4B, ADAMTSL4, FBN1, ADAMTSL1, FBN2, SPON1, POFUT2, ADAMTS17, ADAMTS14, ADAMTS10, ADAM6A, ADAMTS2, ADAMTS20, B3GLCT, ADAMTS8, ENSOCUP00000041701
O-glycosylation of TSR domain-containing proteins: ADAMTS9, ADAMTSL4, FBN1, ADAMTSL1, FBN2, SPON1, POFUT2, ADAMTS17, ADAMTS10, B3GLCT, ENSOCUP00000041701
Fucose metabolic process, and GON domain: ADAMTS9, ADAMTSL1, SPON1, POFUT2, B3GLCT
Fibrillin 1, unique N-terminal domain, and Metallo-peptidase family M12B Reprolysin-like: ADAMTSL4, FBN1, FBN2, ADAMTS17, ADAMTS10
Mixed, incl. Positive regulation of vascular endothelial growth factor signaling pathway, and Pectin metabolic process: ADAMTS6, ADAMTS3, FIBIN, GLT8D2, SUSD5, CCBE1
Mixed, incl. Zinc finger CCHC HIVEP-type, and PLAC (protease and lacunin) domain: HIVEP3, SCUBE1, ADAMTS18, GPR84, ADAMTS16, ENSOCUP00000034043
Mixed, incl. E3 ubiquitin-protein ligase MGRN1/RNF157-like, and Kelch motif: ATRNL1, ADAMTS12, RNF157, TMEM19, ATRN, MEGF8, PDLIM4, ADAMTS7, MOSMO, FOLR2, SCARF1, MGRN1
Mixed, incl. Folate receptor, and Endosome lumen: ADAMTS12, TMEM19, PDLIM4, ADAMTS7, FOLR2, SCARF1
Mixed, incl. E3 ubiquitin-protein ligase MGRN1/RNF157-like, and Fasciculation of sensory neuron axon: ATRNL1, RNF157, ATRN, MEGF8, MOSMO, MGRN1
Mostly uncharacterized, incl. CTPase activity, and Peptidase M12B, ADAM-TS8: ADAMTS15, TNRC18, SEMA4G, ENTPD7, DNPEP, ENPP5, GALNT18, LOC100356822, CNNM1, SHISAL2A, SEZ6, BTBD11, OSBPL6
Mixed, incl. Peptidase M12B, ADAM-TS8, and CNNM, transmembrane domain: ADAMTS15, TNRC18, DNPEP, GALNT18, CNNM1, SHISAL2A, SEZ6, OSBPL6
Mixed, incl. CTPase activity, and NAD+ diphosphatase activity: SEMA4G, ENTPD7, ENPP5, LOC100356822, BTBD11
